One subsystem of EMBL GEMs Pseudosphingobacterium domesticum DSM 18733, a genome-scale metabolic model of Pseudosphingobacterium domesticum DSM 18733: 86 reactions and 4 genes.
The model file names no subsystems; reactions are grouped by the subsystem or pathway that their identifiers have in BiGG, VMH, KEGG or MetaCyc, so a group may be only a fragment of its pathway.

1. 3 hydroxyphenylacetic acid transport via diffusion extracellular to periplasm
   3 Hydroxyphenylacetic acid [extracellular space] <-> 3 Hydroxyphenylacetic acid [periplasm]
   Genes: WP_093317914.1

2. LalaDgluMdap (tripeptide) transport via diffusion (extracellular to periplasm)
   L-alanine-D-glutamate-meso-2,6-diaminoheptanedioate [extracellular space] <-> L-alanine-D-glutamate-meso-2,6-diaminoheptanedioate [periplasm]

3. LalaDgluMdapDala (pentapeptide) transport via diffusion (extracellular to periplasm)
   L-alanine-D-glutamate-meso-2,6-diaminoheptanedioate-D-alanine [extracellular space] <-> L-alanine-D-glutamate-meso-2,6-diaminoheptanedioate-D-alanine [periplasm]

4. 5-Dehydro-D-gluconate transport via diffusion (extracellular to periplasm)
   5-Dehydro-D-gluconate [extracellular space] <-> 5-Dehydro-D-gluconate [periplasm]

5. Acetate transport via diffusion (extracellular to periplasm)
   Acetate [extracellular space] <-> Acetate [periplasm]
   Genes: WP_093331912.1 or WP_093332112.1

6. Alpha-ketoglutarate transport via diffusion (extracellular to periplasm)
   2-Oxoglutarate [extracellular space] <-> 2-Oxoglutarate [periplasm]

7. GlcNAc-anhMurNAc transport via diffusion (extracellular to periplasm)
   N-Acetyl-D-glucosamine(anhydrous)N-Acetylmuramic acid [extracellular space] <-> N-Acetyl-D-glucosamine(anhydrous)N-Acetylmuramic acid [periplasm]

8. L-asparagine transport via diffusion (extracellular to periplasm)
   L-Asparagine [extracellular space] <-> L-Asparagine [periplasm]

9. Arsenite transport via diffusion (extracellular to periplasm)
   Arsenite [extracellular space] <-> Arsenite [periplasm]

10. Butyrate transport via diffusion (extracellular to periplasm)
   Butyrate (n-C4:0) [extracellular space] <-> Butyrate (n-C4:0) [periplasm]
   Genes: WP_093331912.1 or WP_093332112.1

11. Calcium (Ca+2) transport via diffusion (extracellular to periplasm), EC 3.6.3.8
   Calcium [extracellular space] <-> Calcium [periplasm]
   Genes: WP_093331912.1 or WP_093332112.1

12. Cadmium (Cd+2) transport via diffusion (extracellular to periplasm)
   Cadmium [extracellular space] <-> Cadmium [periplasm]
   Genes: WP_093331912.1 or WP_093332112.1

13. Choline transport via diffusion (extracellular to periplasm)
   Choline [extracellular space] <-> Choline [periplasm]

14. Cellobiose transport transport via diffusion extracellular to periplasm
   Cellobiose [extracellular space] <-> Cellobiose [periplasm]
   Genes: WP_093317914.1

15. Cellobiose transport via permease
   Cellobiose [periplasm] -> Cellobiose [cytosol]

16. Chloride (Cl-1) transport via diffusion (extracellular to periplasm)
   Chloride [extracellular space] <-> Chloride [periplasm]
   Genes: WP_093331912.1 or WP_093332112.1

17. CO2 transport via diffusion (extracellular to periplasm)
   CO2 [extracellular space] <-> CO2 [periplasm]
   Genes: WP_093331912.1 or WP_093332112.1

18. Cobalt (Co+2) transport via diffusion (extracellular to periplasm)
   Co2+ [extracellular space] <-> Co2+ [periplasm]
   Genes: WP_093331912.1 or WP_093332112.1

19. L-carnitine transport via diffusion (extracellular to periplasm)
   L-Carnitine [extracellular space] <-> L-Carnitine [periplasm]

20. Copper (Cu+2) transport via diffusion (extracellular to periplasm)
   Cu2+ [extracellular space] <-> Cu2+ [periplasm]
   Genes: WP_093331912.1 or WP_093332112.1

21. Copper (Cu+1) transport via diffusion (extracellular to periplasm)
   Cu+ [extracellular space] <-> Cu+ [periplasm]
   Genes: WP_093331912.1 or WP_093332112.1

22. D-Alanine transport via diffusion (extracellular to periplasm)
   D-Alanine [extracellular space] <-> D-Alanine [periplasm]

23. D-arabinose transport via diffusion (extracellular to periplasm)
   D Arabinose [extracellular space] <-> D Arabinose [periplasm]
   Genes: WP_093317914.1

24. Deoxyguanosine transport via diffusion (extracellular to periplasm)
   Deoxyguanosine [extracellular space] <-> Deoxyguanosine [periplasm]

25. Deoxyinosine transport via diffusion (extracellular to periplasm)
   Deoxyinosine [extracellular space] <-> Deoxyinosine [periplasm]

26. D-lactate transport via diffusion (extracellular to periplasm)
   D-Lactate [extracellular space] <-> D-Lactate [periplasm]

27. Ethanol transport via diffusion (extracellular to periplasm)
   Ethanol [extracellular space] <-> Ethanol [periplasm]
   Genes: WP_093331912.1 or WP_093332112.1

28. Iron (II) transport via diffusion (extracellular to periplasm)
   Fe2+ [extracellular space] <-> Fe2+ [periplasm]
   Genes: WP_093331912.1 or WP_093332112.1

29. Iron (III) transport via diffusion (extracellular to periplasm)
   Fe3+ [extracellular space] <-> Fe3+ [periplasm]
   Genes: WP_093331912.1 or WP_093332112.1

30. Formate transport via diffusion (extracellular to periplasm)
   Formate [extracellular space] <-> Formate [periplasm]
   Genes: WP_093331912.1 or WP_093332112.1

31. D-fructose transport via diffusion (extracellular to periplasm)
   D-Fructose [extracellular space] <-> D-Fructose [periplasm]

32. L-fucose transport via diffusion (extracellular to periplasm)
   L-Fucose [extracellular space] <-> L-Fucose [periplasm]

33. Fumarate transport via diffusion (extracellular to periplasm)
   Fumarate [extracellular space] <-> Fumarate [periplasm]

34. D-glucose 1-phosphate transport via diffusion
   D-Glucose 1-phosphate [extracellular space] <-> D-Glucose 1-phosphate [periplasm]

35. Glycero-3-phosphoethanolamine transport via diffusion (extracellular to periplasm)
   Sn-Glycero-3-phosphoethanolamine [extracellular space] <-> Sn-Glycero-3-phosphoethanolamine [periplasm]

36. D-galactose 1-phosphate transport via diffusion (extracellular to periplasm)
   Alpha-D-Galactose 1-phosphate [extracellular space] <-> Alpha-D-Galactose 1-phosphate [periplasm]

37. Beta D-galactose transport via diffusion (extracellular to periplasm)
   Beta D-Galactose [extracellular space] <-> Beta D-Galactose [periplasm]

38. L-galactonate transport via diffusion (extracellular to periplasm)
   L-Galactonate [extracellular space] <-> L-Galactonate [periplasm]

39. D-galactonate transport via diffusion (extracellular to periplasm)
   D-Galactonate [extracellular space] <-> D-Galactonate [periplasm]

40. D-galactose transport via diffusion (extracellular to periplasm)
   D-Galactose [extracellular space] <-> D-Galactose [periplasm]

41. D-galacturonate transport via diffusion (extracellular to periplasm)
   D-Galacturonate [extracellular space] <-> D-Galacturonate [periplasm]
   Genes: WP_093331912.1 or WP_093332112.1

42. D-glucuronat transport via diffusion (extracellular to periplasm)
   D-Glucuronate [extracellular space] <-> D-Glucuronate [periplasm]
   Genes: WP_093331912.1 or WP_093332112.1

43. L-glutamine transport via diffusion (extracellular to periplasm)
   L-Glutamine [extracellular space] <-> L-Glutamine [periplasm]

44. D-glycerate transport via diffusion (extracellular to periplasm)
   (R)-Glycerate [extracellular space] <-> (R)-Glycerate [periplasm]

45. Glycerol transport via diffusion (extracellular to periplasm)
   Glycerol [extracellular space] <-> Glycerol [periplasm]
   Genes: WP_093331912.1 or WP_093332112.1

46. Guanosine transport via diffusion (extracellular to periplasm)
   Guanosine [extracellular space] <-> Guanosine [periplasm]

47. H2O transport via diffusion (extracellular to periplasm)
   H2O [extracellular space] <-> H2O [periplasm]
   Genes: WP_093328726.1 or WP_093331912.1 or WP_093332112.1 (can also be spontaneous)

48. H2s transport via diffusion (extracellular to periplasm)
   Hydrogen sulfide [extracellular space] <-> Hydrogen sulfide [periplasm]

49. Hydrogen transport via diffusion (extracellular to periplasm)
   H2 [extracellular space] <-> H2 [periplasm]
   Genes: WP_093331912.1 or WP_093332112.1

50. 3-hydroxycinnamic acid transport via diffusion (extracellular to periplasm)
   3-hydroxycinnamic acid [extracellular space] <-> 3-hydroxycinnamic acid [periplasm]

51. Proton transport via diffusion (extracellular to periplasm)
   H+ [extracellular space] <-> H+ [periplasm]
   Genes: WP_093331912.1 or WP_093332112.1

52. Hypoxanthine transport via diffusion (extracellular to periplasm)
   Hypoxanthine [extracellular space] <-> Hypoxanthine [periplasm]
   Genes: WP_093331912.1 or WP_093332112.1

53. L-idonate transport via diffusion (extracellular to periplasm)
   L-Idonate [extracellular space] <-> L-Idonate [periplasm]

54. Inositol transport via diffusion (extracellular to periplasm)
   Myo-Inositol [extracellular space] <-> Myo-Inositol [periplasm]

55. Potassium transport via diffusion (extracellular to periplasm)
   Potassium [extracellular space] <-> Potassium [periplasm]
   Genes: WP_093331912.1 or WP_093332112.1

56. Lactose transport via diffusion (extracellular to periplasm)
   Lactose [extracellular space] <-> Lactose [periplasm]

57. L-leucine transport via diffusion (extracellular to periplasm)
   L-Leucine [extracellular space] <-> L-Leucine [periplasm]
   Genes: WP_093331912.1 or WP_093332112.1

58. L-lactate transport via diffusion (extracellular to periplasm)
   L-Lactate [extracellular space] <-> L-Lactate [periplasm]

59. L-lysine transport via diffusion (extracellular to periplasm)
   L-Lysine [extracellular space] <-> L-Lysine [periplasm]
   Genes: WP_093331912.1 or WP_093332112.1

60. L-Lyxose transport via diffusion (extracellular to periplasm)
   L-Lyxose [extracellular space] <-> L-Lyxose [periplasm]

61. D-Malate transport via diffusion (extracellular to periplasm)
   D-Malate [extracellular space] <-> D-Malate [periplasm]

62. Methanol transport via diffusion (extracellular to periplasm)
   Methanol [extracellular space] <-> Methanol [periplasm]
   Genes: WP_093331912.1 or WP_093332112.1

63. L-methionine transport via diffusion (extracellular to periplasm)
   L-Methionine [extracellular space] <-> L-Methionine [periplasm]

64. Magnesium (Mg+2) transport via diffusion (extracellular to periplasm)
   Magnesium [extracellular space] <-> Magnesium [periplasm]
   Genes: WP_093331912.1 or WP_093332112.1

65. Manganese (Mn+2) transport via diffusion (extracellular to periplasm)
   Mn2+ [extracellular space] <-> Mn2+ [periplasm]
   Genes: WP_093331912.1 or WP_093332112.1

66. Sodium transport via diffusion (extracellular to periplasm)
   Sodium [extracellular space] <-> Sodium [periplasm]
   Genes: WP_093331912.1 or WP_093332112.1

67. Ammonia transport via diffusion (extracellular to periplasm)
   Ammonium [extracellular space] <-> Ammonium [periplasm]
   Genes: WP_093331912.1 or WP_093332112.1 (can also be spontaneous)

68. Nickel transport via diffusion (extracellular to periplasm)
   Nickel [extracellular space] <-> Nickel [periplasm]
   Genes: WP_093331912.1 or WP_093332112.1

69. Nitrite transport via diffusion (extracellular to periplasm)
   Nitrite [extracellular space] <-> Nitrite [periplasm]
   Genes: WP_093331912.1 or WP_093332112.1

70. Nitrate transport via diffusion (extracellular to periplasm)
   Nitrate [extracellular space] <-> Nitrate [periplasm]
   Genes: WP_093331912.1 or WP_093332112.1

71. Oxaloacetate transport via diffusion extracellular to periplasm, EC 5.3.2.2
   Oxaloacetate [extracellular space] <-> Oxaloacetate [periplasm]

72. Orotate transport via diffusion (extracellular to periplasm)
   Orotate [extracellular space] <-> Orotate [periplasm]

73. L-phenylalanine transport via diffusion (extracellular to periplasm)
   L-Phenylalanine [extracellular space] <-> L-Phenylalanine [periplasm]

74. Phosphate transport via diffusion (extracellular to periplasm)
   Phosphate [extracellular space] <-> Phosphate [periplasm]
   Genes: WP_093331912.1 or WP_093332112.1

75. Propionate transport via diffusion
   Propionate (n-C3:0) [extracellular space] <-> Propionate (n-C3:0) [periplasm]
   Genes: WP_093331912.1 or WP_093332112.1

76. Pyruvate transport via diffusion (extracellular to periplasm)
   Pyruvate [extracellular space] <-> Pyruvate [periplasm]
   Genes: WP_093331912.1 or WP_093332112.1

77. Raffinose transport transport via diffusion extracellular to periplasm
   Raffinose [extracellular space] <-> Raffinose [periplasm]
   Genes: WP_093317914.1

78. L-rhamnose transport via diffusion (extracellular to periplasm)
   L-Rhamnose [extracellular space] <-> L-Rhamnose [periplasm]

79. Sulfite transport via diffusion (extracellular to periplasm)
   Sulfite [extracellular space] <-> Sulfite [periplasm]
   Genes: WP_093331912.1 or WP_093332112.1

80. Sulfate transport via diffusion (extracellular to periplasm)
   Sulfate [extracellular space] <-> Sulfate [periplasm]
   Genes: WP_093331912.1 or WP_093332112.1

81. Succinate transport via diffusion (extracellular to periplasm)
   Succinate [extracellular space] <-> Succinate [periplasm]

82. L-tryptophan transport via diffusion (extracellular to periplasm)
   L-Tryptophan [extracellular space] <-> L-Tryptophan [periplasm]

83. Thiosulfate transport via diffusion (extracellular to periplasm)
   Thiosulfate [extracellular space] <-> Thiosulfate [periplasm]
   Genes: WP_093331912.1 or WP_093332112.1

84. L-valine transport via diffusion (extracellular to periplasm)
   L-Valine [extracellular space] <-> L-Valine [periplasm]
   Genes: WP_093331912.1 or WP_093332112.1

85. D-xylose transport via diffusion (extracellular to periplasm)
   D-Xylose [extracellular space] <-> D-Xylose [periplasm]

86. Zinc (Zn+2) transport via diffusion (extracellular to periplasm)
   Zinc [extracellular space] <-> Zinc [periplasm]
   Genes: WP_093331912.1 or WP_093332112.1

Genes: WP_093317914.1, WP_093331912.1, WP_093332112.1, WP_093328726.1

Subsystem: Transport, Outer Membrane Porin